One subsystem of EMBL GEMs Pseudomonas azotifigens DSM 17556, a genome-scale metabolic model of Pseudomonas azotifigens DSM 17556: 12 reactions and 17 genes.
The model file names no subsystems; reactions are grouped by the subsystem or pathway that their identifiers have in BiGG, VMH, KEGG or MetaCyc, so a group may be only a fragment of its pathway.

reaction | equation | compartment | EC | gene rule | PMID
Acetate kinase | Acetate + ATP <=> Acetyl phosphate + ADP | cytosol | 2.7.2.15 | WP_028240643.1 | -
Phosphotransacetylase | Acetyl-CoA + Phosphate <=> Acetyl phosphate + CoA | cytosol | 2.3.1.8 | WP_028240644.1 | -
Acetyl-CoA synthetase | Acetate + ATP + CoA => Acetyl-CoA + AMP + Diphosphate | cytosol | 6.2.1.1 | WP_028239085.1 or WP_028240218.1 or WP_028240689.1 | -
Succinyl-CoA:acetate CoA transferase | Acetate + Succinyl-CoA <=> Acetyl-CoA + Succinate | cytosol | 2.8.3.18 | WP_028241680.1 | -
Aldose reductase (acetol) | Acetol + H+ + NADPH => (S)-Propane-1,2-diol + NADP+ | cytosol | - | - | -
D-Lactaldehyde NAD+ oxidoreductase (glutathione-formylating) | Reduced glutathione + D-Lactaldehyde + NAD+ <=> H+ + (R)-S-Lactoylglutathione + NADH | cytosol | - | WP_028238568.1 or WP_028239522.1 | -
D-lactate dehydrogenase | D-Lactate + NAD+ <=> H+ + NADH + Pyruvate | cytosol | 1.1.1.28 | WP_028240089.1 | -
Pyruvate flavodoxin oxidoreductase | CoA + H+ + Pyruvate + Flavodoxin (oxidized) - obsolete => Acetyl-CoA + CO2 + Flavodoxin (reduced) - obsolete | cytosol | 1.2.7.-, 1.2.7.1 | (WP_028238286.1 and WP_028240508.1) or (WP_028238286.1 and WP_028240885.1) | -
Pyruvate Oxidase (2) | H+ + H2O + 1.5 O2 + Phosphate + Pyruvate => Acetyl phosphate + CO2 + 2 Hydrogen peroxide | cytosol | - | WP_028240213.1 | -
Oxaloacetate decarboxylase | H+ + Oxaloacetate => CO2 + Pyruvate | cytosol | 4.1.1.3 | WP_028238789.1 | -
Alcohol dehydrogenase  reverse rxn  acetaldehyde   ethanol | Acetaldehyde + H+ + NADH => Ethanol + NAD+ | cytosol | 1.1.1.71 | WP_028240069.1 or WP_028241144.1 | -
Alcohol dehydrogenase (ethanol) | Ethanol + NAD+ <=> Acetaldehyde + H+ + NADH | cytosol | 1.1.1.71 | WP_028239522.1 or WP_028240069.1 or WP_028241070.1 or WP_028241144.1 | -

Subsystem: Pyruvate metabolism